Pathway: Ubiquitin mediated proteolysis - Folsomia candida
KEGG pathway fcd04120
Organism: Folsomia candida (Eukaryotes > Animals > other Arthropods > Springtails)
Projected from a reference pathway through KEGG orthologs, so not all of it need apply to this organism.
Class: Genetic Information Processing > Folding, sorting and degradation

Genes
- 110857690: ubiquitin-conjugating enzyme E2 R2-like isoform X1 [K02207; EC 2.3.2.23]
- RpL40 (110845536): ubiquitin-60S ribosomal protein L40 [K02927]
- RpS27A (110853710): ubiquitin-like [K02977]
- 110843081: S-phase kinase-associated protein 1-like [K03094]
- 110851567: S-phase kinase-associated protein 1-like [K03094]
- 110854088: S-phase kinase-associated protein 1-like [K03094]
- 110854160: S-phase kinase-associated protein 1-like [K03094]
- 110854530: S-phase kinase-associated protein 1-like [K03094]
- 110854613: S-phase kinase-associated protein 1-like [K03094]
- 110856909: S-phase kinase-associated protein 1-like [K03094]
- 110861868: S-phase kinase-associated protein 1-like [K03094]
- 110850863: TNF receptor-associated factor 6-like [K03175; EC 2.3.2.27]
- 110848953: LOW QUALITY PROTEIN: ubiquitin-like modifier-activating enzyme 1 [K03178; EC 6.2.1.45]
- 110859052: LOW QUALITY PROTEIN: ubiquitin-like modifier-activating enzyme 1 [K03178; EC 6.2.1.45]
- 110859740: ubiquitin-like modifier-activating enzyme 1 isoform X1 [K03178; EC 6.2.1.45]
- Cul1 (110848553): cullin 1 [K03347]
- shtd (110851428): anaphase-promoting complex subunit 1-like [K03348]
- morula (110862070): anaphase-promoting complex subunit 2-like [K03349]
- 110842615: cell division cycle protein 27 homolog [K03350]
- APC4 (110847716): anaphase-promoting complex subunit 4-like [K03351]
- 110844850: uncharacterized protein LOC110844850 [K03352]
- Cdc16 (110848919): cell division cycle protein 16 homolog [K03353]
- 110843613: cell division cycle protein 23 homolog isoform X1 [K03355]
- APC10 (110853882): anaphase-promoting complex subunit 10-like [K03357]
- 110847466: uncharacterized protein LOC110847466 [K03359]
- slmb (110847655): F-box/WD repeat-containing protein 1A-like [K03362]
- 110846381: cell division cycle 20.2, cofactor of APC complex-like isoform X1 [K03363]
- 110844545: fizzy-related protein homolog [K03364]
- 110855492: fizzy-related protein homolog [K03364]
- fzr (110857948): fizzy-related protein homolog [K03364]
- 110862384: fizzy-related protein homolog [K03364]
- Roc1a (110848901): RING-box protein 1A [K03868; EC 2.3.2.32]
- Cul3 (110843918): cullin-3-A-like [K03869]
- 110862416: cullin-3-like isoform X1 [K03869]
- Cul2 (110845870): cullin-2-like [K03870]
- Vhl (110846190): von Hippel-Lindau disease tumor suppressor-like [K03871]
- EloC (110842121): elongin-C [K03872]
- EloB (110847556): elongin-B-like [K03873]
- Skp2 (110849341): S-phase kinase-associated protein 2-like [K03875]
- 110841595: putative E3 ubiquitin-protein ligase SINA-like 9 isoform X1 [K04506; EC 2.3.2.27]
- 110841876: E3 ubiquitin-protein ligase sina-like isoform X1 [K04506; EC 2.3.2.27]
- 110841878: uncharacterized protein LOC110841878 [K04506; EC 2.3.2.27]
- 110844313: uncharacterized protein LOC110844313 [K04506; EC 2.3.2.27]
- 110845395: E3 ubiquitin-protein ligase SINAT5-like isoform X1 [K04506; EC 2.3.2.27]
- 110851812: E3 ubiquitin-protein ligase SIAH1-like [K04506; EC 2.3.2.27]
- 110854070: E3 ubiquitin-protein ligase SIAH1B-like [K04506; EC 2.3.2.27]
- 110854083: E3 ubiquitin-protein ligase SIAH1-like [K04506; EC 2.3.2.27]
- 110854302: putative E3 ubiquitin-protein ligase SINA-like 9 isoform X1 [K04506; EC 2.3.2.27]
- 110854740: probable E3 ubiquitin-protein ligase sinah [K04506; EC 2.3.2.27]
- 110854891: E3 ubiquitin-protein ligase sina-like [K04506; EC 2.3.2.27]
- 110855026: E3 ubiquitin-protein ligase sina-like [K04506; EC 2.3.2.27]
- 110855536: E3 ubiquitin-protein ligase siah-1-like [K04506; EC 2.3.2.27]
- 110857194: E3 ubiquitin-protein ligase sina-like [K04506; EC 2.3.2.27]
- 110857274: E3 ubiquitin-protein ligase sina-like [K04506; EC 2.3.2.27]
- 110859460: uncharacterized protein LOC110859460 [K04506; EC 2.3.2.27]
- 110859719: E3 ubiquitin-protein ligase SINAT3-like [K04506; EC 2.3.2.27]
- 110861067: putative E3 ubiquitin-protein ligase SINAT1 [K04506; EC 2.3.2.27]
- 110861637: E3 ubiquitin-protein ligase SINAT3-like [K04506; EC 2.3.2.27]
- 110861768: E3 ubiquitin-protein ligase Siah1-like [K04506; EC 2.3.2.27]
- Ubc10 (110841971): ubiquitin-conjugating enzyme E2 L3-like [K04552; EC 2.3.2.23]
- 110847292: ubiquitin-conjugating enzyme E2 L3-like [K04552; EC 2.3.2.23]
- 110855771: ubiquitin-conjugating enzyme E2 L3-like [K04552; EC 2.3.2.23]
- 110846508: ubiquitin-conjugating enzyme E2 J2-like isoform X1 [K04554; EC 2.3.2.23]
- Ubc7 (110850134): ubiquitin-conjugating enzyme E2 G2-like [K04555; EC 2.3.2.23]
- park (110855883): E3 ubiquitin-protein ligase parkin-like [K04556; EC 2.3.2.31]
- Ubc4 (110851344): ubiquitin-conjugating enzyme E2-22 kDa-like [K04649; EC 2.3.2.23]
- Smurf (110853871): E3 ubiquitin-protein ligase SMURF1-like [K04678; EC 2.3.2.26]
- Cbl (110842987): E3 ubiquitin-protein ligase CBL-B-B-like [K04707; EC 2.3.2.27]
- 110842235: E3 ubiquitin-protein ligase Su(dx)-like [K05633; EC 2.3.2.26]
- vih (110858607): ubiquitin-conjugating enzyme E2 C-like [K06688; EC 2.3.2.23]
- eff (110843760): ubiquitin-conjugating enzyme E2-17 kDa [K06689; EC 2.3.2.23]
- 110861784: ubiquitin-conjugating enzyme E2-17 kDa-like [K06689; EC 2.3.2.23]
- RhoBTB (110856644): rho-related BTB domain-containing protein 1-like [K07868]
- 110863592: polyubiquitin-C isoform X1 [K08770]
- STUB1 (110856753): E3 ubiquitin-protein ligase CHIP-like [K09561; EC 2.3.2.27]
- 110853733: DNA damage-binding protein 2-like [K10140]
- 110856796: E3 ubiquitin-protein ligase RFWD2-like [K10143; EC 2.3.2.27]
- 110850575: F-box/WD repeat-containing protein 7-like [K10260]
- 110850714: F-box/WD repeat-containing protein 7-like [K10260]
- 110863120: kelch-like protein 9 [K10447]
- 110853842: DNA excision repair protein ERCC-8-like [K10570]
- abo (110848106): DET1 homolog [K10571]
- 110844087: ubiquitin-conjugating enzyme E2 2-like [K10573; EC 2.3.2.23]
- 110850717: ubiquitin-conjugating enzyme E2-17 kDa [K10573; EC 2.3.2.23]
- 110851798: ubiquitin-conjugating enzyme E2-17 kDa-like [K10573; EC 2.3.2.23]
- Ube2g1 (110859338): ubiquitin-conjugating enzyme E2 G1-like [K10575; EC 2.3.2.23]
- UbcE2H (110861783): ubiquitin-conjugating enzyme E2 H-like [K10576; EC 2.3.2.23]
- lwr (110851904): SUMO-conjugating enzyme UBC9-B [K10577]
- 110855548: SUMO-conjugating enzyme UBC9-B-like isoform X1 [K10577]
- UbcE2M (110856730): NEDD8-conjugating enzyme Ubc12 isoform X1 [K10579; EC 2.3.2.34]
- 110858075: ubiquitin-conjugating enzyme E2 N [K10580; EC 2.3.2.23]
- 110843239: uncharacterized protein LOC110843239 [K10581; EC 2.3.2.24]
- 110859408: (E3-independent) E2 ubiquitin-conjugating enzyme UBE2O-like [K10581; EC 2.3.2.24]
- 110854117: ubiquitin-conjugating enzyme E2 Q2-like [K10582; EC 2.3.2.23]
- 110845873: ubiquitin-conjugating enzyme E2 S-like [K10583; EC 2.3.2.23]
- 110851496: ubiquitin-protein ligase E3B-like [K10588; EC 2.3.2.26]
- 110862596: ubiquitin-protein ligase E3C-like [K10589; EC 2.3.2.26]
- ctrip (110845077): E3 ubiquitin-protein ligase TRIP12-like [K10590; EC 2.3.2.26]
- Nedd4 (110846455): E3 ubiquitin-protein ligase NEDD4-like [K10591; EC 2.3.2.26]
- HERC2 (110843566): E3 ubiquitin-protein ligase HERC2-like [K10595; EC 2.3.2.26]
- 110845607: ubiquitin conjugation factor E4 B-like [K10597; EC 2.3.2.27]
- 110843920: peptidyl-prolyl cis-trans isomerase-like 2 [K10598; EC 5.2.1.8]
- Prp19 (110850093): pre-mRNA-processing factor 19-like [K10599; EC 2.3.2.27]
- 110856760: RING finger protein 37-like [K10600; EC 2.3.2.27]
- sip3 (110859228): E3 ubiquitin-protein ligase synoviolin A-like [K10601; EC 2.3.2.27]
- 110844554: E3 ubiquitin-protein ligase FANCL-like isoform X1 [K10606; EC 2.3.2.27]
- 110857069: E3 ubiquitin-protein ligase TRIM37-like [K10608; EC 2.3.2.27]
- Cul4 (110844599): cullin-4B-like [K10609]
- pic (110844766): DNA damage-binding protein 1-like [K10610]
- Roc2 (110843189): RING-box protein 2-like [K10611]
- Cul5 (110854322): cullin-5-like [K10612]
- Aos1 (110844752): SUMO-activating enzyme subunit 1-like [K10684; EC 6.2.1.45]
- Uba2 (110846875): SUMO-activating enzyme subunit 2-like [K10685; EC 6.2.1.45]
- Uba3 (110856139): nedd8-activating enzyme E1 catalytic subunit-like [K10686; EC 6.2.1.64]
- 110842472: NEDD8-conjugating enzyme UBE2F-like [K10687; EC 2.3.2.34]
- 110842473: probable ubiquitin-conjugating enzyme E2 W-B [K10688; EC 2.3.2.23, 2.3.2.25]
- 110846261: baculoviral IAP repeat-containing protein 7-like isoform X1 [K16060]
- 110861829: baculoviral IAP repeat-containing protein 7-like [K16060]
- Ubc2 (110855948): ubiquitin-conjugating enzyme E2-24 kDa-like [K20217; EC 2.3.2.23]
